Clusters of the STRING functional association network
Organism: Prunus persica
Each line gives the genes, then the name.

PRUPE_1G350300, PRUPE_8G152500, PRUPE_7G238300, PRUPE_6G040300, PRUPE_5G166600, PRUPE_1G136600 -> Protein arginine N-methyltransferase, and ATP-dependent RNA helicase DEAD-box, conserved site
PRUPE_7G031500, PRUPE_5G219400, PRUPE_1G043300, PRUPE_1G043500, PRUPE_1G577700, PRUPE_1G530800, PRUPE_6G198500, PRUPE_2G276700, PRUPE_4G060000, PRUPE_1G197700, PRUPE_1G225800 -> Transcription factor AIG1-like, and Nuclear Receptor transcription pathway
PRUPE_1G577700, PRUPE_1G530800, PRUPE_6G198500, PRUPE_2G276700, PRUPE_1G197700, PRUPE_1G225800 -> Mixed, incl. Transcription factor AIG1-like, and F-box protein At5g50450/At1g67340-like
PRUPE_6G093200, PRUPE_5G188700, PRUPE_5G219500, PRUPE_1G043400, PRUPE_1G043000, PRUPE_5G188500, PRUPE_5G229500 -> ABC transporter A, and Nuclear Receptor transcription pathway
PRUPE_8G139000, PRUPE_8G161000, PRUPE_8G268800, PRUPE_7G021600, PRUPE_7G122600, PRUPE_7G237800, PRUPE_7G242500, PRUPE_6G054200, PRUPE_5G022000, PRUPE_5G089600, PRUPE_5G135900, PRUPE_5G136100, PRUPE_5G136300, PRUPE_4G125000, PRUPE_3G009100, PRUPE_3G292000, PRUPE_2G074800, PRUPE_2G174000, PRUPE_2G249200, PRUPE_2G249900, PRUPE_1G010000, PRUPE_1G060400, PRUPE_1G154700, PRUPE_1G241900, PRUPE_1G448000, PRUPE_1G443400, PRUPE_1G472900, PRUPE_8G240900, PRUPE_7G179600, PRUPE_7G054800, PRUPE_6G240100, PRUPE_7G019500, PRUPE_5G049100, PRUPE_5G116300, PRUPE_5G125800, PRUPE_6G311300, PRUPE_5G151700, PRUPE_6G057200, PRUPE_6G282600, PRUPE_6G336100, PRUPE_3G072500, PRUPE_3G061200, PRUPE_3G184000, PRUPE_3G039600, PRUPE_4G200600, PRUPE_2G190900, PRUPE_2G099100, PRUPE_2G190300, PRUPE_2G324800, PRUPE_1G558700, PRUPE_1G473000, PRUPE_3G037400, PRUPE_1G125900, PRUPE_1G333300, PRUPE_2G313900, PRUPE_1G473300, PRUPE_1G228700 -> Nuclear pore, and Nucleocytoplasmic carrier activity
PRUPE_8G139000, PRUPE_8G161000, PRUPE_8G268800, PRUPE_7G021600, PRUPE_7G237800, PRUPE_7G242500, PRUPE_6G054200, PRUPE_5G022000, PRUPE_5G089600, PRUPE_5G135900, PRUPE_5G136100, PRUPE_5G136300, PRUPE_4G125000, PRUPE_3G292000, PRUPE_2G074800, PRUPE_2G249200, PRUPE_2G249900, PRUPE_1G010000, PRUPE_1G154700, PRUPE_1G241900, PRUPE_1G448000, PRUPE_1G443400, PRUPE_1G472900, PRUPE_8G240900, PRUPE_7G179600, PRUPE_7G054800, PRUPE_6G240100, PRUPE_7G019500, PRUPE_5G049100, PRUPE_5G116300, PRUPE_5G125800, PRUPE_6G311300, PRUPE_5G151700, PRUPE_6G057200, PRUPE_6G282600, PRUPE_6G336100, PRUPE_3G072500, PRUPE_3G061200, PRUPE_3G039600, PRUPE_4G200600, PRUPE_2G190900, PRUPE_2G099100, PRUPE_2G190300, PRUPE_2G324800, PRUPE_1G558700, PRUPE_1G473000, PRUPE_3G037400, PRUPE_1G125900, PRUPE_1G333300, PRUPE_2G313900, PRUPE_1G473300, PRUPE_1G228700 -> Nuclear pore, and Nucleocytoplasmic carrier activity
PRUPE_8G161000, PRUPE_7G021600, PRUPE_7G242500, PRUPE_5G022000, PRUPE_5G089600, PRUPE_5G135900, PRUPE_5G136100, PRUPE_5G136300, PRUPE_4G125000, PRUPE_3G292000, PRUPE_2G074800, PRUPE_2G249200, PRUPE_2G249900, PRUPE_1G010000, PRUPE_1G241900, PRUPE_1G448000, PRUPE_1G443400, PRUPE_7G179600, PRUPE_7G054800, PRUPE_7G019500, PRUPE_5G049100, PRUPE_5G116300, PRUPE_6G057200, PRUPE_3G061200, PRUPE_4G200600, PRUPE_2G099100, PRUPE_1G558700, PRUPE_3G037400, PRUPE_1G333300, PRUPE_1G473300, PRUPE_1G228700 -> Nuclear Envelope Breakdown
PRUPE_8G161000, PRUPE_7G021600, PRUPE_7G242500, PRUPE_5G022000, PRUPE_5G089600, PRUPE_5G135900, PRUPE_5G136100, PRUPE_5G136300, PRUPE_4G125000, PRUPE_3G292000, PRUPE_2G074800, PRUPE_2G249200, PRUPE_1G010000, PRUPE_1G241900, PRUPE_1G448000, PRUPE_1G443400, PRUPE_7G179600, PRUPE_7G054800, PRUPE_5G049100, PRUPE_5G116300, PRUPE_3G061200, PRUPE_4G200600, PRUPE_1G558700, PRUPE_3G037400, PRUPE_1G333300, PRUPE_1G228700 -> Nuclear Envelope Breakdown
PRUPE_8G161000, PRUPE_7G021600, PRUPE_7G242500, PRUPE_5G022000, PRUPE_5G089600, PRUPE_4G125000, PRUPE_3G292000, PRUPE_2G249200, PRUPE_1G010000, PRUPE_1G448000, PRUPE_1G443400, PRUPE_7G054800, PRUPE_5G116300, PRUPE_3G061200, PRUPE_4G200600, PRUPE_3G037400, PRUPE_1G333300, PRUPE_1G228700 -> SUMOylation of SUMOylation proteins
PRUPE_8G161000, PRUPE_7G242500, PRUPE_5G022000, PRUPE_2G249200, PRUPE_1G448000, PRUPE_7G054800, PRUPE_5G116300, PRUPE_3G061200, PRUPE_4G200600, PRUPE_3G037400, PRUPE_1G333300, PRUPE_1G228700 -> Structural constituent of nuclear pore
PRUPE_5G022000, PRUPE_2G249200, PRUPE_1G448000, PRUPE_5G116300, PRUPE_4G200600, PRUPE_3G037400 -> Nuclear pore outer ring, and HuR (ELAVL1) binds and stabilizes mRNA
PRUPE_8G161000, PRUPE_7G054800, PRUPE_3G061200, PRUPE_1G333300, PRUPE_1G228700 -> Nuclear pore inner ring, and Nuclear pore organization
PRUPE_5G135900, PRUPE_5G136300, PRUPE_1G241900, PRUPE_5G049100, PRUPE_1G558700 -> Nuclear pore cytoplasmic filaments, and Transcription-dependent tethering of RNA polymerase II gene DNA at nuclear periphery
PRUPE_8G268800, PRUPE_7G237800, PRUPE_6G054200, PRUPE_1G154700, PRUPE_1G472900, PRUPE_8G240900, PRUPE_6G240100, PRUPE_5G125800, PRUPE_6G311300, PRUPE_5G151700, PRUPE_6G282600, PRUPE_6G336100, PRUPE_3G072500, PRUPE_3G039600, PRUPE_2G190900, PRUPE_2G190300, PRUPE_2G324800, PRUPE_1G473000, PRUPE_1G125900, PRUPE_2G313900 -> Nucleocytoplasmic carrier activity, and Ran GTPase
PRUPE_7G237800, PRUPE_6G054200, PRUPE_1G154700, PRUPE_1G472900, PRUPE_8G240900, PRUPE_6G240100, PRUPE_5G125800, PRUPE_5G151700, PRUPE_6G282600, PRUPE_6G336100, PRUPE_3G072500, PRUPE_3G039600, PRUPE_2G324800, PRUPE_1G473000, PRUPE_2G313900 -> Nucleocytoplasmic carrier activity, and Ran GTPase
PRUPE_7G237800, PRUPE_1G472900, PRUPE_6G336100, PRUPE_3G039600, PRUPE_2G324800, PRUPE_1G473000 -> Ran GTPase, and Exportin-1/5
PRUPE_6G240100, PRUPE_5G125800, PRUPE_5G151700, PRUPE_6G282600, PRUPE_2G313900 -> HEAT-like repeat, and Importin subunit alpha
PRUPE_8G038100, PRUPE_6G355400, PRUPE_1G019600, PRUPE_2G023200, PRUPE_1G504800 -> Mixed, incl. U11-48K-like CHHC zinc finger, and Pla a 1-like
PRUPE_3G316100, PRUPE_2G050900, PRUPE_1G000300, PRUPE_1G000100, PRUPE_6G004500 -> Importin-beta N-terminal domain, and Exportin 1-like protein
PRUPE_8G110400, PRUPE_8G212400, PRUPE_7G144500, PRUPE_7G235500, PRUPE_6G253900, PRUPE_5G126700, PRUPE_5G179200, PRUPE_4G049300, PRUPE_4G185800, PRUPE_3G063300, PRUPE_2G145000, PRUPE_2G153400, PRUPE_2G153300, PRUPE_1G053600, PRUPE_1G189100, PRUPE_1G188800, PRUPE_1G241300, PRUPE_1G260900, PRUPE_1G386600, PRUPE_1G468400, PRUPE_1G484400, PRUPE_1G573700, PRUPE_8G089300, PRUPE_8G239500, PRUPE_8G203500, PRUPE_6G159500, PRUPE_7G269900, PRUPE_7G237000, PRUPE_6G177000, PRUPE_4G079700, PRUPE_2G288900, PRUPE_2G027900, PRUPE_1G470800, PRUPE_1G005700, PRUPE_2G120800, PRUPE_2G314500, PRUPE_1G005100, PRUPE_1G449400 -> Mixed, incl. Protein JINGUBANG-like, and Response to silver ion
PRUPE_8G110400, PRUPE_8G212400, PRUPE_7G144500, PRUPE_7G235500, PRUPE_5G126700, PRUPE_5G179200, PRUPE_4G049300, PRUPE_4G185800, PRUPE_3G063300, PRUPE_2G145000, PRUPE_2G153400, PRUPE_2G153300, PRUPE_1G053600, PRUPE_1G241300, PRUPE_1G260900, PRUPE_1G386600, PRUPE_1G468400, PRUPE_1G484400, PRUPE_1G573700, PRUPE_8G089300, PRUPE_8G239500, PRUPE_8G203500, PRUPE_6G159500, PRUPE_6G177000, PRUPE_2G288900, PRUPE_2G027900, PRUPE_1G470800, PRUPE_1G005700, PRUPE_2G120800, PRUPE_2G314500, PRUPE_1G005100, PRUPE_1G449400 -> Mixed, incl. Protein JINGUBANG-like, and Response to silver ion
PRUPE_8G212400, PRUPE_7G235500, PRUPE_5G126700, PRUPE_5G179200, PRUPE_4G049300, PRUPE_3G063300, PRUPE_2G145000, PRUPE_2G153400, PRUPE_2G153300, PRUPE_1G053600, PRUPE_1G241300, PRUPE_1G260900, PRUPE_1G386600, PRUPE_1G468400, PRUPE_1G484400, PRUPE_8G089300, PRUPE_8G239500, PRUPE_8G203500, PRUPE_6G159500, PRUPE_2G288900, PRUPE_2G027900, PRUPE_1G470800, PRUPE_1G005700, PRUPE_2G120800, PRUPE_2G314500, PRUPE_1G005100, PRUPE_1G449400 -> Mixed, incl. Protein JINGUBANG-like, and Response to silver ion
PRUPE_8G212400, PRUPE_7G235500, PRUPE_5G126700, PRUPE_5G179200, PRUPE_4G049300, PRUPE_3G063300, PRUPE_2G145000, PRUPE_2G153400, PRUPE_2G153300, PRUPE_1G053600, PRUPE_1G241300, PRUPE_1G260900, PRUPE_8G239500, PRUPE_8G203500, PRUPE_6G159500, PRUPE_2G288900, PRUPE_2G027900, PRUPE_1G470800, PRUPE_2G314500, PRUPE_1G005100, PRUPE_1G449400 -> Mixed, incl. Protein JINGUBANG-like, and Transcriptional corepressor LEUNIG-like
PRUPE_8G212400, PRUPE_7G235500, PRUPE_5G126700, PRUPE_5G179200, PRUPE_4G049300, PRUPE_3G063300, PRUPE_2G153400, PRUPE_1G053600, PRUPE_1G241300, PRUPE_1G260900, PRUPE_8G203500, PRUPE_6G159500, PRUPE_2G288900, PRUPE_1G470800, PRUPE_2G314500, PRUPE_1G449400 -> Mixed, incl. Protein JINGUBANG-like, and WD repeat-containing protein WDR44/Dgr2
PRUPE_8G212400, PRUPE_7G235500, PRUPE_5G126700, PRUPE_5G179200, PRUPE_4G049300, PRUPE_3G063300, PRUPE_2G153400, PRUPE_1G241300, PRUPE_2G288900, PRUPE_1G470800, PRUPE_2G314500 -> Mixed, incl. Protein JINGUBANG-like, and WD repeat-containing protein WDR44/Dgr2
PRUPE_8G212400, PRUPE_5G126700, PRUPE_3G063300, PRUPE_2G153400, PRUPE_1G241300, PRUPE_1G470800 -> Mixed, incl. Protein JINGUBANG-like, and Response to silver ion
PRUPE_1G053600, PRUPE_1G260900, PRUPE_8G203500, PRUPE_6G159500, PRUPE_1G449400 -> Protein JINGUBANG-like, and Transcriptional corepressor LEUNIG-like
PRUPE_2G145000, PRUPE_2G153300, PRUPE_8G239500, PRUPE_2G027900, PRUPE_1G005100 -> Mixed, incl. Phosphoprotein binding, and Transcriptional corepressor LEUNIG-like
PRUPE_1G189100, PRUPE_1G188800, PRUPE_7G269900, PRUPE_7G237000, PRUPE_4G079700 -> Gemin2/Brr1, and Plant La-related protein, RNA recognition motif
PRUPE_4G070200, PRUPE_4G244900, PRUPE_8G123000, PRUPE_8G007500, PRUPE_1G571100 -> Oil body-associated protein-like, and DNA-binding protein RHL1
PRUPE_7G007400, PRUPE_7G027100, PRUPE_7G156600, PRUPE_6G128900, PRUPE_4G268000, PRUPE_4G282400, PRUPE_3G014600, PRUPE_3G038300, PRUPE_3G181700, PRUPE_3G297500, PRUPE_2G034600, PRUPE_3G302100, PRUPE_2G240300, PRUPE_1G040100, PRUPE_1G363700, PRUPE_1G461500, PRUPE_1G447800, PRUPE_1G504300, PRUPE_8G129300, PRUPE_8G209400, PRUPE_7G191500, PRUPE_6G057600, PRUPE_4G068300, PRUPE_4G281700, PRUPE_4G277200, PRUPE_4G185200, PRUPE_2G094100, PRUPE_2G310800, PRUPE_1G267000, PRUPE_1G228600, PRUPE_1G272300 -> Mixed, incl. Regulator of chromosome condensation (RCC1) repeat, and Ysc84 actin-binding domain
PRUPE_7G007400, PRUPE_7G027100, PRUPE_4G268000, PRUPE_4G282400, PRUPE_3G014600, PRUPE_3G038300, PRUPE_2G034600, PRUPE_3G302100, PRUPE_1G040100, PRUPE_1G447800, PRUPE_8G129300, PRUPE_8G209400, PRUPE_7G191500, PRUPE_6G057600, PRUPE_4G068300, PRUPE_2G310800, PRUPE_1G267000, PRUPE_1G272300 -> Regulator of chromosome condensation (RCC1) repeat, and Ysc84 actin-binding domain
PRUPE_7G027100, PRUPE_4G268000, PRUPE_3G014600, PRUPE_3G038300, PRUPE_2G034600, PRUPE_1G040100, PRUPE_8G129300, PRUPE_7G191500, PRUPE_4G068300, PRUPE_1G272300 -> FYVE zinc finger, and LAZY family
PRUPE_7G027100, PRUPE_4G268000, PRUPE_3G038300, PRUPE_2G034600, PRUPE_8G129300 -> Unstructured region between BRX_N and BRX domain, and LAZY family
PRUPE_3G014600, PRUPE_1G040100, PRUPE_7G191500, PRUPE_4G068300, PRUPE_1G272300 -> Ysc84 actin-binding domain, and Brevis radix (BRX) domain
PRUPE_7G007400, PRUPE_3G302100, PRUPE_8G209400, PRUPE_6G057600, PRUPE_2G310800 -> NudC family, and Regulation of microtubule depolymerization
PRUPE_7G156600, PRUPE_6G128900, PRUPE_3G181700, PRUPE_2G240300, PRUPE_1G363700, PRUPE_1G504300, PRUPE_4G281700, PRUPE_4G277200, PRUPE_4G185200, PRUPE_2G094100, PRUPE_1G228600 -> Mixed, incl. Regulator of chromosome condensation (RCC1) repeat, and Phosphatidylinositol-4-phosphate 5-kinase
PRUPE_7G156600, PRUPE_6G128900, PRUPE_1G363700, PRUPE_1G504300, PRUPE_4G277200, PRUPE_2G094100 -> Mixed, incl. Regulator of chromosome condensation (RCC1) repeat, and Phosphatidylinositol-4-phosphate 5-Kinase
PRUPE_5G227700, PRUPE_3G082500, PRUPE_2G099500, PRUPE_1G089800, PRUPE_1G090000, PRUPE_6G319200, PRUPE_3G137000, PRUPE_I005400, PRUPE_7G172700, PRUPE_6G054500, PRUPE_8G096300, PRUPE_4G110500 -> Mixed, incl. Proteoglycan binding, and Found in Skp1 protein family
PRUPE_3G082500, PRUPE_1G089800, PRUPE_1G090000, PRUPE_I005400, PRUPE_7G172700, PRUPE_4G110500 -> Proteoglycan binding, and Multidrug and toxic compound extrusion family, eukaryotic
